L-threonine biosynthesis in Stenotrophomonas tumulicola

Class: Amino-acid biosynthesis. Proteins placed by automatic annotation (unreviewed entries).

Sub-pathway: L-threonine from L-aspartate
Step 1 of 5: aspartate kinase (EC 2.7.2.4); homoserine dehydrogenase (EC 1.1.1.3). Genes: thrA (H4O11_17345, A0A7W3IKC5)
  L-aspartate + ATP = 4-phospho-L-aspartate + ADP [RHEA:23776]
  L-homoserine + NAD(+) = L-aspartate 4-semialdehyde + NADH + H(+) [RHEA:15757]
  L-homoserine + NADP(+) = L-aspartate 4-semialdehyde + NADPH + H(+) [RHEA:15761]
Step 2 of 5: aspartate-semialdehyde dehydrogenase (EC 1.2.1.11). Genes: asd (H4O11_11680, A0A7W3FMS5)
  L-aspartate 4-semialdehyde + phosphate + NADP(+) = 4-phospho-L-aspartate + NADPH + H(+) [RHEA:24284]
Step 3 of 5: homoserine dehydrogenase (EC 1.1.1.3). Genes: H4O11_16530 (A0A7W3IIY5)
  L-homoserine + NAD(+) = L-aspartate 4-semialdehyde + NADH + H(+) [RHEA:15757]
  L-homoserine + NADP(+) = L-aspartate 4-semialdehyde + NADPH + H(+) [RHEA:15761]
Step 4 of 5: homoserine kinase (EC 2.7.1.39). Genes: thrB (H4O11_17350, A0A7W3IIX2)
  L-homoserine + ATP = O-phospho-L-homoserine + ADP + H(+) [RHEA:13985]
Step 5 of 5: threonine synthase (EC 4.2.3.1). Genes: thrC (H4O11_17355, A0A7W3IJQ8)
  O-phospho-L-homoserine + H2O = L-threonine + phosphate [RHEA:10840]

Not placed at a step:
Other members. Genes: H4O11_08275 (A0A7W3FLW2)
